Myadml2
Organism: Rattus norvegicus (translated from human by orthology)
Evidence: text mining, prediction, high-throughput screens or automatic expansion of pathway diagrams; not curated as such by hand
Identifier: B2RZ87
Protein name: Myeloid-associated differentiation marker-like protein 2

Text-mined or predicted regulation:
1. Transcription factors without a cited paper, each regulates transcription of Myadml2: A0A8I5ZMQ8 [PAZAR, DoRothEA confidence D]